Ribosome - Thiorhodovibrio winogradskyi
KEGG pathway twg03010
Organism: Thiorhodovibrio winogradskyi (Prokaryotes > Bacteria > other Gammaproteobacteria > Thiorhodovibrio)
Projected from a reference pathway through KEGG orthologs, so not all of it need apply to this organism.
Class: Genetic Information Processing > Translation

Genes
  rpsA_1 (Thiowin_02853): 30S ribosomal protein S1 [K02945]
  rpsA_2 (Thiowin_04711): 30S ribosomal protein S1 [K02945]
  rpsB (Thiowin_03087): 30S ribosomal protein S2 [K02967]
  rpsC (Thiowin_01710): 30S ribosomal protein S3 [K02982]
  rpsD (Thiowin_01727): 30S ribosomal protein S4 [K02986]
  rpsE (Thiowin_01720): 30S ribosomal protein S5 [K02988]
  rpsF (Thiowin_02849): 30S ribosomal protein S6 [K02990]
  rpsG (Thiowin_01700): 30S ribosomal protein S7 [K02992]
  rpsH (Thiowin_01717): 30S ribosomal protein S8 [K02994]
  rpsI (Thiowin_00358): 30S ribosomal protein S9 [K02996]
  rpsJ (Thiowin_01703): 30S ribosomal protein S10 [K02946]
  rpsK (Thiowin_01726): 30S ribosomal protein S11 [K02948]
  rpsL (Thiowin_01699): 30S ribosomal protein S12 [K02950]
  rpsM (Thiowin_01725): 30S ribosomal protein S13 [K02952]
  rpsN (Thiowin_01716): 30S ribosomal protein S14 [K02954]
  rpsO (Thiowin_01202): 30S ribosomal protein S15 [K02956]
  rpsP (Thiowin_04757): 30S ribosomal protein S16 [K02959]
  rpsQ (Thiowin_01712): 30S ribosomal protein S17 [K02961]
  rpsR (Thiowin_02848): 30S ribosomal protein S18 [K02963]
  rpsS (Thiowin_01708): 30S ribosomal protein S19 [K02965]
  rpsT (Thiowin_00775): 30S ribosomal protein S20 [K02968]
  rpsU (Thiowin_02011): 30S ribosomal protein S21 [K02970]
  rplA (Thiowin_01691): 50S ribosomal protein L1 [K02863]
  rplB (Thiowin_01707): 50S ribosomal protein L2 [K02886]
  rplC (Thiowin_01704): 50S ribosomal protein L3 [K02906]
  rplD (Thiowin_01705): 50S ribosomal protein L4 [K02926]
  rplE (Thiowin_01715): 50S ribosomal protein L5 [K02931]
  rplF (Thiowin_01718): 50S ribosomal protein L6 [K02933]
  rplL (Thiowin_01693): 50S ribosomal protein L7/L12 [K02935]
  rplI (Thiowin_02847): 50S ribosomal protein L9 [K02939]
  rplJ (Thiowin_01692): 50S ribosomal protein L8 [K02864]
  rplK (Thiowin_01690): 50S ribosomal protein L11 [K02867]
  rplM (Thiowin_00359): 50S ribosomal protein L13 [K02871]
  rplN (Thiowin_01713): 50S ribosomal protein L14 [K02874]
  rplO (Thiowin_01722): 50S ribosomal protein L15 [K02876]
  rplP (Thiowin_01711): 50S ribosomal protein L16 [K02878]
  rplQ (Thiowin_01729): 50S ribosomal protein L17 [K02879]
  rplR (Thiowin_01719): 50S ribosomal protein L18 [K02881]
  rplS (Thiowin_04754): 50S ribosomal protein L19 [K02884]
  rplT (Thiowin_03163): 50S ribosomal protein L20 [K02887]
  rplU (Thiowin_03945): 50S ribosomal protein L21 [K02888]
  rplV (Thiowin_01709): 50S ribosomal protein L22 [K02890]
  rplW (Thiowin_01706): 50S ribosomal protein L23 [K02892]
  rplX (Thiowin_01714): 50S ribosomal protein L24 [K02895]
  rplY (Thiowin_01680): General stress protein CTC [K02897]
  rpmA (Thiowin_03946): 50S ribosomal protein L27 [K02899]
  rpmB (Thiowin_04589): 50S ribosomal protein L28 [K02902]
  rpmE (Thiowin_01501): 50S ribosomal protein L31 [K02909]
  rpmF (Thiowin_00409): 50S ribosomal protein L32 [K02911]
  rpmG (Thiowin_04590): 50S ribosomal protein L33 [K02913]
  rpmI (Thiowin_03164): Ribosomal protein [K02916]
  rpmJ (Thiowin_01724): Ribosomal protein [K02919]
  Thiowin_00797: 16S ribosomal RNA [K01977]
  Thiowin_00792: 16S ribosomal RNA [K01977]
  Thiowin_00795: 23S ribosomal RNA [K01980]
  Thiowin_00800: 23S ribosomal RNA [K01980]
  Thiowin_00796: 5S ribosomal RNA [K01985]
  Thiowin_00801: 5S ribosomal RNA [K01985]
